A KEGG organism pathway
Organism: Chryseobacterium glaciei (Prokaryotes > Bacteria > Bacteroidota > Chryseobacterium)
Genes are placed on KEGG's reference pathway by orthology. The organism may not use every step.

## Reactions
Succinate + Quinone => Fumarate + Hydroquinone. Quinone + Succinate <=> Hydroquinone + Fumarate (R02164, EC 1.3.5.1). Catalysed by succinate dehydrogenase flavoprotein subunit: sdhA (A0O34_11770), sdhA (A0O34_14430); succinate dehydrogenase iron-sulfur subunit: A0O34_11775, A0O34_14425; succinate dehydrogenase cytochrome b subunit: A0O34_11765, A0O34_14435.
Ubiquinone + NADH + H+ => Ubiquinol + NAD+. Ubiquinone + NADH + H+ + 4 H+ <=> Ubiquinol + NAD+ + 4 H+ (R11945, EC 7.1.1.2). Catalysed by NADH-quinone oxidoreductase subunit A: A0O34_05320; NADH-quinone oxidoreductase subunit B: A0O34_05325; NADH-quinone oxidoreductase subunit C: A0O34_05330; NADH-quinone oxidoreductase subunit D: A0O34_05335; NADH-quinone oxidoreductase subunit E: A0O34_05340; NADH-quinone oxidoreductase subunit F: A0O34_05345; NADH-quinone oxidoreductase subunit G: A0O34_05365; NADH-quinone oxidoreductase subunit H: A0O34_05370; NADH-quinone oxidoreductase subunit I: A0O34_05375; NADH-quinone oxidoreductase subunit J: A0O34_05380; NADH-quinone oxidoreductase subunit K: A0O34_05385; NADH-quinone oxidoreductase subunit L: A0O34_05390; NADH-quinone oxidoreductase subunit M: A0O34_05395.

## Other genes on the map
A0O34_12765: NADH dehydrogenase [K03885; EC 1.6.5.9]
A0O34_12545: cytochrome C oxidase Cbb3 [K15862; EC 7.1.1.9]
A0O34_10535: cytochrome C oxidase Cbb3 [K15862; EC 7.1.1.9]
A0O34_12540: cytochrome C [K00406]
A0O34_10525: cytochrome C [K00406]
A0O34_01685: cytochrome BD ubiquinol oxidase subunit I [K00425; EC 7.1.1.7]
A0O34_01690: cytochrome D ubiquinol oxidase subunit II [K00426; EC 7.1.1.7]
A0O34_01710: cytochrome C [K08738]
A0O34_18625: F0F1 ATP synthase subunit alpha [K02111; EC 7.1.2.2, 7.2.2.1]
A0O34_18945: F0F1 ATP synthase subunit beta [K02112; EC 7.1.2.2, 7.2.2.1]
A0O34_18630: F0F1 ATP synthase subunit gamma [K02115]
A0O34_18615: F0F1 ATP synthase subunit delta [K02113]
A0O34_18950: ATPase [K02114]
A0O34_18600: F0F1 ATP synthase subunit A [K02108]
A0O34_18610: F0F1 ATP synthase subunit B [K02109]
A0O34_18605: hypothetical protein [K02110]
A0O34_19900: inorganic pyrophosphatase [K01507; EC 3.6.1.1]
A0O34_14335: polyphosphate kinase 1 [K00937; EC 2.7.4.1]

Name of this pathway: Oxidative phosphorylation - Chryseobacterium glaciei
KEGG pathway chh00190
Class: Metabolism > Energy metabolism

## Modules complete in this genome
F-type ATPase, prokaryotes and chloroplasts (M00157)
